Pathway: Limonene and pinene degradation - Rhodococcus sp. 008
KEGG pathway rhod00903
Organism: Rhodococcus sp. 008 (Prokaryotes > Bacteria > Actinomycetota > Rhodococcus)
Derived from the reference map by orthology, which does not show that the pathway is active here.
Class: Metabolism > Metabolism of terpenoids and polyketides

Reactions
* Perillyl aldehyde => Perillic acid. Perillyl aldehyde + H2O + NAD+ <=> Perillic acid + NADH + H+ (R06366, EC 1.2.1.3). Catalysed by aldehyde dehydrogenase (NAD+): AOT96_08940, AOT96_13315, AOT96_15845, AOT96_27020, AOT96_30700, AOT96_31855, AOT96_32115.
* (R)-Limonene => Limonene-1,2-epoxide. (R)-Limonene + NADH + Oxygen + H+ <=> Limonene-1,2-epoxide + NAD+ + H2O (R06398, EC 1.14.13.107). Catalysed by limonene 1,2-monooxygenase: AOT96_03140, AOT96_03410.
* Limonene-1,2-epoxide => Limonene-1,2-diol. Limonene-1,2-epoxide + H2O <=> Limonene-1,2-diol (R05784, EC 3.3.2.8). Catalysed by limonene-1,2-epoxide hydrolase: AOT96_01390, AOT96_02615, AOT96_09410, AOT96_30155.
* (S)-Limonene => (4S)-Limonene-1,2-epoxide. (S)-Limonene + NADH + H+ + Oxygen <=> (4S)-Limonene-1,2-epoxide + NAD+ + H2O (R09385, EC 1.14.13.107). Catalysed by limonene 1,2-monooxygenase: AOT96_03140, AOT96_03410.
* (4S)-Limonene-1,2-epoxide => (1R,2R,4S)-Limonene-1,2-diol. (4S)-Limonene-1,2-epoxide + H2O <=> (1R,2R,4S)-Limonene-1,2-diol (R09387, EC 3.3.2.8). Catalysed by limonene-1,2-epoxide hydrolase: AOT96_01390, AOT96_02615, AOT96_09410, AOT96_30155.
* (S)-Limonene => (4S)-Limonene-1,2-epoxide. (S)-Limonene + NADPH + Oxygen + H+ <=> (4S)-Limonene-1,2-epoxide + NADP+ + H2O (R09389, EC 1.14.13.107). Catalysed by limonene 1,2-monooxygenase: AOT96_03140, AOT96_03410.
* (R)-Limonene => Limonene-1,2-epoxide. (R)-Limonene + NADPH + Oxygen + H+ <=> Limonene-1,2-epoxide + NADP+ + H2O (R09393, EC 1.14.13.107). Catalysed by limonene 1,2-monooxygenase: AOT96_03140, AOT96_03410.
